D-alanine biosynthesis in Planifilum fulgidum

Class: Amino-acid biosynthesis. Proteins placed by automatic annotation (unreviewed entries).

Sub-pathway: D-alanine from L-alanine
Step 1 of 1: alanine racemase (EC 5.1.1.1). Genes: SAMN04488025_11370 (A0A1I2NN53)
  L-alanine = D-alanine [RHEA:20249]
